Pathway: Terpenoid backbone biosynthesis - Ostrea edulis (European flat oyster)
KEGG pathway oed00900
Organism: Ostrea edulis (European flat oyster) (Eukaryotes > Animals > other Protostomes > Mollusks)
Projected from a reference pathway through KEGG orthologs, so not all of it need apply to this organism.
Class: Metabolism > Metabolism of terpenoids and polyketides

[C10-C20 isoprenoid biosynthesis, non-plant eukaryotes (module M00367, complete in this genome)]
1) Dimethylallyl diphosphate + Isopentenyl diphosphate => Geranyl diphosphate. Dimethylallyl diphosphate + Isopentenyl diphosphate <=> Diphosphate + Geranyl diphosphate (R01658, EC 2.5.1.1). Catalysed by farnesyl diphosphate synthase: 125646592; geranylgeranyl diphosphate synthase, type III: 125671177.
2) Geranyl diphosphate + Isopentenyl diphosphate => trans,trans-Farnesyl diphosphate. Geranyl diphosphate + Isopentenyl diphosphate <=> Diphosphate + trans,trans-Farnesyl diphosphate (R02003, EC 2.5.1.10). Catalysed by farnesyl diphosphate synthase: 125646592; geranylgeranyl diphosphate synthase, type III: 125671177.
3) trans,trans-Farnesyl diphosphate + Isopentenyl diphosphate => Geranylgeranyl diphosphate. trans,trans-Farnesyl diphosphate + Isopentenyl diphosphate <=> Diphosphate + Geranylgeranyl diphosphate (R02061, EC 2.5.1.29). Catalysed by geranylgeranyl diphosphate synthase, type III: 125671177.

[C5 isoprenoid biosynthesis, mevalonate pathway (module M00095, partly present)]
1) Acetyl-CoA <=> Acetoacetyl-CoA. 2 Acetyl-CoA <=> CoA + Acetoacetyl-CoA (R00238, EC 2.3.1.9). Catalysed by acetyl-CoA C-acetyltransferase: 125673615, 125675776.
2) Acetoacetyl-CoA + Acetyl-CoA => (S)-3-Hydroxy-3-methylglutaryl-CoA. (S)-3-Hydroxy-3-methylglutaryl-CoA + CoA <=> Acetyl-CoA + H2O + Acetoacetyl-CoA (R01978, EC 2.3.3.10). Catalysed by hydroxymethylglutaryl-CoA synthase: 125671704.
3) (S)-3-Hydroxy-3-methylglutaryl-CoA => (R)-Mevalonate. (R)-Mevalonate + CoA + 2 NADP+ <=> (S)-3-Hydroxy-3-methylglutaryl-CoA + 2 NADPH + 2 H+ (R02082, EC 1.1.1.34). Catalysed by hydroxymethylglutaryl-CoA reductase (NADPH): 125650996.
4) (R)-Mevalonate => (R)-5-Phosphomevalonate. Reaction R02245. No gene is listed for this step.
5) (R)-5-Phosphomevalonate => (R)-5-Diphosphomevalonate. ATP + (R)-5-Phosphomevalonate <=> ADP + (R)-5-Diphosphomevalonate (R03245, EC 2.7.4.2). Catalysed by phosphomevalonate kinase: 125651744.
6) (R)-5-Diphosphomevalonate => Isopentenyl diphosphate. ATP + (R)-5-Diphosphomevalonate <=> ADP + Orthophosphate + Isopentenyl diphosphate + CO2 (R01121, EC 4.1.1.33). Catalysed by diphosphomevalonate decarboxylase: 125672612.
7) Isopentenyl diphosphate <=> Dimethylallyl diphosphate (R01123, EC 5.3.3.2). Catalysed by isopentenyl-diphosphate Delta-isomerase: 125666025.

[Further reactions]
- trans,trans-Farnesyl diphosphate => ditrans,polycis-Polyprenyl diphosphate. trans,trans-Farnesyl diphosphate + n Isopentenyl diphosphate <=> ditrans,polycis-Polyprenyl diphosphate + n Diphosphate (R05556, EC 2.5.1.87). Catalysed by ditrans,polycis-polyprenyl diphosphate synthase: 125675896; dehydrodolichyl diphosphate syntase complex subunit NUS1: 125674027.
- trans,trans-Farnesyl diphosphate => all-trans-Decaprenyl diphosphate. trans,trans-Farnesyl diphosphate + 7 Isopentenyl diphosphate <=> all-trans-Decaprenyl diphosphate + 7 Diphosphate (R09249, EC 2.5.1.91). Catalysed by decaprenyl-diphosphate synthase subunit 1: 125645992; decaprenyl-diphosphate synthase subunit 2: 125675998.
- trans,trans-Farnesyl diphosphate => S-Farnesyl protein. trans,trans-Farnesyl diphosphate + Protein-cysteine <=> S-Farnesyl protein + Diphosphate (R09844, EC 2.5.1.58). Catalysed by protein farnesyltransferase subunit beta: 125652536; protein farnesyltransferase/geranylgeranyltransferase type-1 subunit alpha: 125667685.
- S-Farnesyl protein => Protein C-terminal S-farnesyl-L-cysteine. S-Farnesyl protein + H2O <=> Protein C-terminal S-farnesyl-L-cysteine + Peptide (R09845, EC 3.4.24.84). Catalysed by STE24 endopeptidase: 125673481; intramembrane prenyl-peptidase: 125652420.
- Protein C-terminal S-farnesyl-L-cysteine => Protein C-terminal S-farnesyl-L-cysteine methyl ester. S-Adenosyl-L-methionine + Protein C-terminal S-farnesyl-L-cysteine <=> S-Adenosyl-L-homocysteine + Protein C-terminal S-farnesyl-L-cysteine methyl ester (R04496, EC 2.1.1.100). Catalysed by protein-S-isoprenylcysteine O-methyltransferase: 125663733.
- Farnesylcysteine => 2-trans,6-trans-Farnesal. Farnesylcysteine + Oxygen + H2O <=> 2-trans,6-trans-Farnesal + L-Cysteine + Hydrogen peroxide (R09562, EC 1.8.3.5, 1.8.3.6). Catalysed by prenylcysteine oxidase / farnesylcysteine lyase: 125646162.

[Modules complete in this genome]
- C10-C20 isoprenoid biosynthesis, non-plant eukaryotes (M00367)
